Pathway: Diterpenoid biosynthesis - Solanum tuberosum (potato)
KEGG pathway sot00904
Organism: Solanum tuberosum (potato) (Eukaryotes > Plants > Eudicots > Nightshade family)
Projected from a reference pathway through KEGG orthologs, so not all of it need apply to this organism.
Class: Metabolism > Metabolism of terpenoids and polyketides

Gibberellin A12 biosynthesis, plants, GAPP => GA12 (module M00927, complete in this genome):
1. Geranylgeranyl diphosphate <=> ent-Copalyl diphosphate (R02068, EC 5.5.1.13). Catalysed by ent-copalyl diphosphate synthase: 102585386, 102596242.
2. ent-Copalyl diphosphate => ent-Kaurene. ent-Copalyl diphosphate <=> ent-Kaurene + Diphosphate (R05092, EC 4.2.3.19). Catalysed by ent-kaurene synthase: 102602928.
3. ent-Kaurene => Kaur-16-en-18-ol. ent-Kaurene + [Reduced NADPH---hemoprotein reductase] + Oxygen <=> Kaur-16-en-18-ol + [Oxidized NADPH---hemoprotein reductase] + H2O (R06291, EC 1.14.14.86). Catalysed by ent-kaurene oxidase: 102588924, 102589573.
4. Kaur-16-en-18-ol => Kaur-16-en-18-al. Kaur-16-en-18-ol + [Reduced NADPH---hemoprotein reductase] + Oxygen <=> Kaur-16-en-18-al + [Oxidized NADPH---hemoprotein reductase] + 2 H2O (R06292, EC 1.14.14.86). Catalysed by ent-kaurene oxidase: 102588924, 102589573.
5. Kaur-16-en-18-al => Kaur-16-en-18-oic acid. Kaur-16-en-18-al + [Reduced NADPH---hemoprotein reductase] + Oxygen <=> Kaur-16-en-18-oic acid + [Oxidized NADPH---hemoprotein reductase] + H2O (R06293, EC 1.14.14.86). Catalysed by ent-kaurene oxidase: 102588924, 102589573.
6. Kaur-16-en-18-oic acid => ent-7alpha-Hydroxykaur-16-en-19-oic acid. Kaur-16-en-18-oic acid + [Reduced NADPH---hemoprotein reductase] + Oxygen <=> ent-7alpha-Hydroxykaur-16-en-19-oic acid + [Oxidized NADPH---hemoprotein reductase] + H2O (R06294, EC 1.14.14.107). Catalysed by ent-kaurenoic acid monooxygenase: 102603753.
7. ent-7alpha-Hydroxykaur-16-en-19-oic acid => Gibberellin A12 aldehyde. ent-7alpha-Hydroxykaur-16-en-19-oic acid + [Reduced NADPH---hemoprotein reductase] + Oxygen <=> Gibberellin A12 aldehyde + [Oxidized NADPH---hemoprotein reductase] + 2 H2O (R06295, EC 1.14.14.107). Catalysed by ent-kaurenoic acid monooxygenase: 102603753.
8. Gibberellin A12 aldehyde => Gibberellin A12. Gibberellin A12 aldehyde + [Reduced NADPH---hemoprotein reductase] + Oxygen <=> Gibberellin A12 + [Oxidized NADPH---hemoprotein reductase] + H2O (R06297, EC 1.14.14.107). Catalysed by ent-kaurenoic acid monooxygenase: 102603753.

Gibberellin A4/A1 biosynthesis, plants, GA12/GA53 => GA4/GA1 (module M00928, complete in this genome):
1. Gibberellin A12 => Gibberellin A15 open lactone. Gibberellin A12 + 2-Oxoglutarate + Oxygen <=> Gibberellin A15 open lactone + Succinate + CO2 (R06322, EC 1.14.11.12). Catalysed by gibberellin-44 dioxygenase: 102602881, ga20ox3 (102597267), ga20ox2 (102581792), 102598207, ga20ox1 (102584697), 102583395.
2. Gibberellin A15 open lactone => Gibberellin A24. Gibberellin A15 open lactone + 2-Oxoglutarate + Oxygen <=> Gibberellin A24 + Succinate + CO2 + H2O (R06323, EC 1.14.11.12). Catalysed by gibberellin-44 dioxygenase: 102602881, ga20ox3, ga20ox2, 102598207, ga20ox1, 102583395.
3. Gibberellin A24 => Gibberellin A9. Gibberellin A24 <=> Gibberellin A9 + CO2 (R06326, EC 1.14.11.12). Catalysed by gibberellin-44 dioxygenase: 102602881, ga20ox3, ga20ox2, 102598207, ga20ox1, 102583395.
4. Gibberellin A9 => Gibberellin A4. Gibberellin A9 + 2-Oxoglutarate + Oxygen <=> Gibberellin A4 + Succinate + CO2 (R06336, EC 1.14.11.15). Catalysed by gibberellin 3beta-dioxygenase: GA3ox1 (102585516), 102586814, 102577785, GA3ox2 (102582924), 102597914, 102585743, 102577892, 102596258.
5. New starting compound: Gibberellin A53 => Gibberellin A44 diacid. Gibberellin A53 + 2-Oxoglutarate + Oxygen <=> Gibberellin A44 diacid + Succinate + CO2 (R05097, EC 1.14.11.12). Catalysed by gibberellin-44 dioxygenase: 102602881, ga20ox3, ga20ox2, 102598207, ga20ox1, 102583395.
6. Gibberellin A44 diacid => Gibberellin A19. Gibberellin A44 diacid + 2-Oxoglutarate + Oxygen <=> Gibberellin A19 + Succinate + CO2 + H2O (R03806, EC 1.14.11.12). Catalysed by gibberellin-44 dioxygenase: 102602881, ga20ox3, ga20ox2, 102598207, ga20ox1, 102583395.
7. Gibberellin A19 => Gibberellin A20. Gibberellin A19 + 2 2-Oxoglutarate + 2 Oxygen <=> Gibberellin A20 + 3 CO2 + 2 Succinate + H2O (R03807, EC 1.14.11.12). Catalysed by gibberellin-44 dioxygenase: 102602881, ga20ox3, ga20ox2, 102598207, ga20ox1, 102583395.
8. Gibberellin A20 => Gibberellin A1. Gibberellin A20 + 2-Oxoglutarate + Oxygen <=> Gibberellin A1 + Succinate + CO2 (R03009, EC 1.14.11.15). Catalysed by gibberellin 3beta-dioxygenase: GA3ox1, 102586814, 102577785, GA3ox2, 102597914, 102585743, 102577892, 102596258.

Further reactions:
- Geranylgeranyl diphosphate <=> (E,E)-Geranyllinalool. Geranylgeranyl diphosphate + H2O <=> (E,E)-Geranyllinalool + Diphosphate (R10533, EC 4.2.3.144). Catalysed by geranyllinalool synthase: 102599238.
- (E,E)-Geranyllinalool <=> (E,E)-4,8,12-Trimethyltrideca-1,3,7,11-tetraene. (E,E)-Geranyllinalool + [Reduced NADPH---hemoprotein reductase] + Oxygen <=> (E,E)-4,8,12-Trimethyltrideca-1,3,7,11-tetraene + But-3-en-2-one + [Oxidized NADPH---hemoprotein reductase] + 2 H2O (R10562, EC 1.14.14.58). Catalysed by trimethyltridecatetraene/dimethylnonatriene synthase: 102585194, 102586474.
- ent-7alpha-Hydroxykaur-16-en-19-oic acid => 6beta,7beta-Dihydroxykaurenoic acid. ent-7alpha-Hydroxykaur-16-en-19-oic acid + [Reduced NADPH---hemoprotein reductase] + Oxygen <=> 6beta,7beta-Dihydroxykaurenoic acid + [Oxidized NADPH---hemoprotein reductase] + H2O (R06296, EC 1.14.14.107). Catalysed by ent-kaurenoic acid monooxygenase: 102603753.
- Gibberellin A4 => Gibberellin A34. Gibberellin A4 + 2-Oxoglutarate + Oxygen <=> Gibberellin A34 + Succinate + CO2 (R06338, EC 1.14.11.13). Catalysed by gibberellin 2beta-dioxygenase: 102605134, 102600034, 102600357, 102592578, 102599704, GA2OX1 (102577495), 102603546, 102606452, 102594345, 102589696, 102604674, 102582860, 102591012.
- Gibberellin A34 <=> Gibberellin A34-catabolite (R06342, EC 1.14.11.13). Catalysed by gibberellin 2beta-dioxygenase: 102605134, 102600034, 102600357, 102592578, 102599704, GA2OX1, 102603546, 102606452, 102594345, 102589696, 102604674, 102582860, 102591012.
- Gibberellin A1 => Gibberellin A8. Gibberellin A1 + 2-Oxoglutarate + Oxygen <=> Gibberellin A8 + Succinate + CO2 (R03008, EC 1.14.11.13). Catalysed by gibberellin 2beta-dioxygenase: 102605134, 102600034, 102600357, 102592578, 102599704, GA2OX1, 102603546, 102606452, 102594345, 102589696, 102604674, 102582860, 102591012.
- Gibberellin A8 <=> Gibberellin A8-catabolite (R06345, EC 1.14.11.13). Catalysed by gibberellin 2beta-dioxygenase: 102605134, 102600034, 102600357, 102592578, 102599704, GA2OX1, 102603546, 102606452, 102594345, 102589696, 102604674, 102582860, 102591012.
- Gibberellin A20 => Gibberellin A29. Gibberellin A20 + 2-Oxoglutarate + Oxygen <=> Gibberellin A29 + Succinate + CO2 (R03809, EC 1.14.11.13). Catalysed by gibberellin 2beta-dioxygenase: 102605134, 102600034, 102600357, 102592578, 102599704, GA2OX1, 102603546, 102606452, 102594345, 102589696, 102604674, 102582860, 102591012.
- Gibberellin A29 <=> Gibberellin A29-catabolite (R06344, EC 1.14.11.13). Catalysed by gibberellin 2beta-dioxygenase: 102605134, 102600034, 102600357, 102592578, 102599704, GA2OX1, 102603546, 102606452, 102594345, 102589696, 102604674, 102582860, 102591012.
- Gibberellin A9 => Gibberellin A51. Gibberellin A9 + 2-Oxoglutarate + Oxygen <=> Gibberellin A51 + Succinate + CO2 (R06337, EC 1.14.11.13). Catalysed by gibberellin 2beta-dioxygenase: 102605134, 102600034, 102600357, 102592578, 102599704, GA2OX1, 102603546, 102606452, 102594345, 102589696, 102604674, 102582860, 102591012.
- Gibberellin A51 <=> Gibberellin A51-catabolite (R06343, EC 1.14.11.13). Catalysed by gibberellin 2beta-dioxygenase: 102605134, 102600034, 102600357, 102592578, 102599704, GA2OX1, 102603546, 102606452, 102594345, 102589696, 102604674, 102582860, 102591012.

Modules complete in this genome:
- Gibberellin A12 biosynthesis, plants, GAPP => GA12 (M00927)
- Gibberellin A4/A1 biosynthesis, plants, GA12/GA53 => GA4/GA1 (M00928)
